Phospholipid metabolism in Cognatundibacterium oligocarboniphilum

Class: Lipid metabolism. Proteins placed by automatic annotation (unreviewed entries).

Member: acyl phosphate:glycerol-3-phosphate acyltransferase (EC 2.3.1.275). Genes: plsY (HV832_14560, A0A850QIV1)
  an acyl phosphate + sn-glycerol 3-phosphate = a 1-acyl-sn-glycero-3-phosphate + phosphate [RHEA:34075]
Member: phosphate acyltransferase (EC 2.3.1.274). Genes: plsX (HV832_10840, A0A850QLA2)
  a fatty acyl-[ACP] + phosphate = an acyl phosphate + holo-[ACP] [RHEA:42292]
